Organism: Heterocephalus glaber
Source: Rat Genome Database Pathway Ontology annotations
Evidence codes: ISO sequence orthology

Genes annotated directly (15):
- Dab1 (DAB adaptor protein 1): ISO from PID; ISO PMID:12670697; ISO PMID:12764038; 1 more
- Fyn (FYN proto-oncogene, Src family tyrosine kinase): ISO from PID; ISO PMID:12778121
- Gria1 (glutamate ionotropic receptor AMPA type subunit 1): ISO PMID:18237558
- Grin2a (glutamate ionotropic receptor NMDA type subunit 2A): ISO from PID; ISO PMID:18237558
- Grin2b (glutamate ionotropic receptor NMDA type subunit 2B): ISO from PID; ISO PMID:18237558
- Itga3 (integrin subunit alpha 3): ISO from PID; ISO PMID:15583703
- Itgb1 (integrin subunit beta 1): ISO from PID; ISO PMID:15583703
- Lrp8 (LDL receptor related protein 8): ISO from PID; ISO PMID:19846452
- Pafah1b1 (platelet activating factor acetylhydrolase 1b regulatory subunit 1): ISO from PID; ISO PMID:17330141
- Pafah1b2 (platelet activating factor acetylhydrolase 1b catalytic subunit 2): ISO PMID:17330141
- Pafah1b3 (platelet activating factor acetylhydrolase 1b catalytic subunit 3): ISO PMID:17330141
- Pik3r1 (phosphoinositide-3-kinase regulatory subunit 1): ISO from PID; ISO PMID:17167084
- Reln (reelin): ISO from PID; ISO PMID:12670697
- Src (SRC proto-oncogene, non-receptor tyrosine kinase): ISO PMID:18237558
- Vldlr (very low density lipoprotein receptor): ISO from PID; ISO PMID:12670697; ISO PMID:12764038

Genes annotated directly: ISO from PID (17):
Akt1, Arhgef2, Cbl, Cdk5, Cdk5r1, Crkl, Gsk3b, Lrpap1, Map1b, Map2k7, Map3k11, Mapk8, Mapt, Nck2, Pik3ca, Rap1a, Rapgef1

Pathway: Reelin signaling pathway
The reelin signaling pathway regulates neuronal positioning and may also play a role in synaptic plasticity. The reelin gene appears to be downregulated in schizophrenic brains but the link between the reelin pathway and the disease remains to be established.
Identifier: PW:0000388
Parent terms: is a signaling pathway pertinent to the brain and nervous system; is a glycoprotein signaling pathway
Child terms with annotated genes: altered Reelin signaling pathway (11)
